Proteasomal Pup-dependent pathway in Kribbella caucasensis

Class: Protein degradation. Proteins placed by automatic annotation (unreviewed entries).

Other members. Genes: pup (EV643_108222, A0A4R6KDN7), prcB (EV643_108221, A0A4R6KG49), prcA (EV643_108220, A0A4R6KHE8), pafA (EV643_102202, A0A4R6KLF1)
